Pathway: Hormone signaling - Acropora muricata (staghorn coral)
KEGG pathway amua04081
Organism: Acropora muricata (staghorn coral) (Eukaryotes > Animals > other Eumetazoa > Cnidarians)
Genes are placed on KEGG's reference pathway by orthology. The organism may not use every step.
Only part of this genome's gene assignments is listed here.
Class: Environmental Information Processing > Signaling molecules and interaction

[Interactions and regulation (reference wiring, genes placed by orthology)]
- 3',5'-Cyclic AMP activates 136899415 [PKA].

[Genes]
- 136925343: phosphatidylinositol-4,5-bisphosphate 3-kinase catalytic subunit alpha/beta/delta [K00922; EC 2.7.1.153]
- 136898687: phosphoinositide-3-kinase regulatory subunit alpha/beta/delta [K02649]
- 136899415: protein kinase A [K04345; EC 2.7.11.11]
- 136926957: guanine nucleotide-binding protein G(I)/G(S)/G(T) subunit beta-1 [K04536]
- 136916712: guanine nucleotide-binding protein G(i) subunit alpha [K04630]
- 136928163: guanine nucleotide-binding protein G(s) subunit alpha [K04632]
- 136914401: guanine nucleotide-binding protein G(q) subunit alpha [K04634]
- 136897622: serine/threonine-protein kinase 11 [K07298; EC 2.7.11.1]
- 136928559: monocarboxylate transporter 10-like [K08187]
- 136893991: solute carrier family 40 (iron-regulated transporter), member 1 [K14685]
